Organism: Bacillus yapensis. Proteins placed by automatic annotation (unreviewed entries).

Member: beta-ketoacyl-[acyl-carrier-protein] synthase III (EC 2.3.1.180); branched-chain beta-ketoacyl-[acyl-carrier-protein] synthase (EC 2.3.1.300). Genes: fabH (EKG37_11695, A0A431W7V9)
  malonyl-[ACP] + acetyl-CoA + H(+) = 3-oxobutanoyl-[ACP] + CO2 + CoA [RHEA:12080]
  2-methylpropanoyl-CoA + malonyl-[ACP] + H(+) = 4-methyl-3-oxopentanoyl-[ACP] + CO2 + CoA [RHEA:42268]
  butanoyl-CoA + malonyl-[ACP] + H(+) = 3-oxohexanoyl-[ACP] + CO2 + CoA [RHEA:42248]
  hexanoyl-CoA + malonyl-[ACP] + H(+) = 3-oxooctanoyl-[ACP] + CO2 + CoA [RHEA:42256]
  3-methylbutanoyl-CoA + malonyl-[ACP] + H(+) = 5-methyl-3-oxohexanoyl-[ACP] + CO2 + CoA [RHEA:42272]
  propanoyl-CoA + malonyl-[ACP] + H(+) = 3-oxopentanoyl-[ACP] + CO2 + CoA [RHEA:42244]
  (2S)-2-methylbutanoyl-CoA + malonyl-[ACP] + H(+) = (4S)-4-methyl-3-oxohexanoyl-[ACP] + CO2 + CoA [RHEA:42276]
  pentanoyl-CoA + malonyl-[ACP] + H(+) = 3-oxoheptanoyl-[ACP] + CO2 + CoA [RHEA:42252]
  heptanoyl-CoA + malonyl-[ACP] + H(+) = 3-oxononanoyl-[ACP] + CO2 + CoA [RHEA:42260]
Member: beta-ketoacyl-[acyl-carrier-protein] synthase III (EC 2.3.1.180); branched-chain beta-ketoacyl-[acyl-carrier-protein] synthase (EC 2.3.1.300). Genes: fabH (EKG37_15355, A0A431W1K3)
  malonyl-[ACP] + acetyl-CoA + H(+) = 3-oxobutanoyl-[ACP] + CO2 + CoA [RHEA:12080]
  2-methylpropanoyl-CoA + malonyl-[ACP] + H(+) = 4-methyl-3-oxopentanoyl-[ACP] + CO2 + CoA [RHEA:42268]
  butanoyl-CoA + malonyl-[ACP] + H(+) = 3-oxohexanoyl-[ACP] + CO2 + CoA [RHEA:42248]
  3-methylbutanoyl-CoA + malonyl-[ACP] + H(+) = 5-methyl-3-oxohexanoyl-[ACP] + CO2 + CoA [RHEA:42272]
  hexanoyl-CoA + malonyl-[ACP] + H(+) = 3-oxooctanoyl-[ACP] + CO2 + CoA [RHEA:42256]
  propanoyl-CoA + malonyl-[ACP] + H(+) = 3-oxopentanoyl-[ACP] + CO2 + CoA [RHEA:42244]
  (2S)-2-methylbutanoyl-CoA + malonyl-[ACP] + H(+) = (4S)-4-methyl-3-oxohexanoyl-[ACP] + CO2 + CoA [RHEA:42276]
  heptanoyl-CoA + malonyl-[ACP] + H(+) = 3-oxononanoyl-[ACP] + CO2 + CoA [RHEA:42260]
  pentanoyl-CoA + malonyl-[ACP] + H(+) = 3-oxoheptanoyl-[ACP] + CO2 + CoA [RHEA:42252]
Member: 3-oxoacyl-[acyl-carrier-protein] reductase (EC 1.1.1.100). Genes: fabG (EKG37_11410, A0A3S0LBH6), fabG (EKG37_02655, A0A431WJ48)
  a (3R)-hydroxyacyl-[ACP] + NADP(+) = a 3-oxoacyl-[ACP] + NADPH + H(+) [RHEA:17397]
Member: beta-ketoacyl-[acyl-carrier-protein] synthase I (EC 2.3.1.41); beta-ketoacyl-[acyl-carrier-protein] synthase II (EC 2.3.1.179). Genes: fabF (EKG37_11700, A0A3S0IDV5), fabF (EKG37_12895, A0A431W4M4)
  a fatty acyl-[ACP] + malonyl-[ACP] + H(+) = a 3-oxoacyl-[ACP] + holo-[ACP] + CO2 [RHEA:22836]
  (9Z)-hexadecenoyl-[ACP] + malonyl-[ACP] + H(+) = 3-oxo-(11Z)-octadecenoyl-[ACP] + holo-[ACP] + CO2 [RHEA:55040]
Other members. Genes: accB (EKG37_04895, A0A431WID8), acpP (EKG37_02660, A0A431WJF7)

Pathway: fatty acid biosynthesis (lipid metabolism) in Bacillus yapensis.
